Organism: Chryseobacterium rhizoplanae. Proteins placed by automatic annotation (unreviewed entries).

Sub-pathway: pyridoxal 5'-phosphate from pyridoxine 5'-phosphate
Step 1 of 1: pyridoxal 5'-phosphate synthase (EC 1.4.3.5). Genes: pdxH (SAMN06265171_103193, A0A521CMR6)
  pyridoxine 5'-phosphate + O2 = pyridoxal 5'-phosphate + H2O2 [RHEA:15149]
  pyridoxamine 5'-phosphate + O2 + H2O = pyridoxal 5'-phosphate + H2O2 + NH4(+) [RHEA:15817]

Pathway: pyridoxal 5'-phosphate salvage (cofactor metabolism) in Chryseobacterium rhizoplanae.
